Nfu1
Organism: Rattus norvegicus (translated from human by orthology)
Evidence: text mining, prediction, high-throughput screens or automatic expansion of pathway diagrams; not curated as such by hand
Identifier: D3ZA85

Text-mined or predicted regulation:
Transcription factors without a cited paper, each regulates transcription of Nfu1: A0A8I5ZMQ8, A6IHU9, E2f4, Ets1, Fos, Foxa1, Foxp1, Spi1, Tfap2c [PAZAR, DoRothEA confidence D]; Snapc4 [ReMap, DoRothEA confidence D]